MapMan bin: Chromatin organisation > histone chaperone activities > histone chaperone (NASP)
Species: Chenopodium quinoa
Database: MapMan bin assignment (MapMan store resource 546)
Identifier: 12.2.5
Parent bin: Chromatin organisation > histone chaperone activities

Genes assigned to this bin (2):
- aur62027242-ra
- aur62003232-ra
